S-adenosylmethioninamine biosynthesis in Amycolatopsis coloradensis

Class: Amine and polyamine biosynthesis. Proteins placed by automatic annotation (unreviewed entries).

Sub-pathway: S-adenosylmethioninamine from S-adenosyl-L-methionine
Step 1 of 1: adenosylmethionine decarboxylase (EC 4.1.1.50). Genes: speH (BS329_16315, A0A1R0KTI3)
  S-adenosyl-L-methionine + H(+) = S-adenosyl 3-(methylsulfanyl)propylamine + CO2 [RHEA:15981]
